A KEGG organism pathway
Organism: Actinomadura graeca (Prokaryotes > Bacteria > Actinomycetota > Actinomadura)
Genes are placed on KEGG's reference pathway by orthology. The organism may not use every step.
Only part of this genome's gene assignments is listed here.

Reactions
* D-Arginine => D-Ornithine. D-Arginine + H2O <=> D-Ornithine + Urea (R02458, EC 3.5.3.10). Catalysed by guanidinobutyrase / D-arginase: speB (AGRA3207_005722).
* D-Glutamine => D-Glutamate. D-Glutamine + H2O <=> D-Glutamate + Ammonia (R01579, EC 3.5.1.2). Catalysed by phosphoribosylformylglycinamidine synthase subunit PurQ / glutaminase: purQ (AGRA3207_003788).
* D-Glutamate => UDP-N-acetylmuramoyl-L-alanyl-D-glutamate. ATP + UDP-N-acetylmuramoyl-L-alanine + D-Glutamate <=> ADP + Orthophosphate + UDP-N-acetylmuramoyl-L-alanyl-D-glutamate (R02783, EC 6.3.2.9). Catalysed by UDP-N-acetylmuramoylalanine--D-glutamate ligase: AGRA3207_006886.
* LL-2,6-Diaminoheptanedioate <=> meso-2,6-Diaminoheptanedioate (R02735, EC 5.1.1.7). Catalysed by diaminopimelate epimerase: AGRA3207_006472.
* meso-2,6-Diaminoheptanedioate => L-Lysine. meso-2,6-Diaminoheptanedioate <=> L-Lysine + CO2 (R00451, EC 4.1.1.20). Catalysed by diaminopimelate decarboxylase: lysA (AGRA3207_002683), AGRA3207_003544.
* D-Lysine <=> (2R,5S)-2,5-Diaminohexanoate (R02852, EC 5.4.3.3). Catalysed by beta-lysine 5,6-aminomutase beta subunit: AGRA3207_000441.

This pathway is D-Amino acid metabolism - Actinomadura graeca.
KEGG pathway agra00470
Class: Metabolism > Metabolism of other amino acids
